Organism: Medicago truncatula
Source: MapMan bin assignment (PLAZA 5.0)

Genes assigned to this bin (12):
Medtr4g054240, Medtr2g086090, Medtr4g054820, Medtr4g053785, Medtr6g039280, Medtr4g053880, Medtr4g053900, Medtr2g086070, Medtr5g072550, Medtr6g034620, Medtr5g072540, Medtr5g045330

MapMan bin: Cell wall organisation > cutin and suberin > cuticular lipid formation > acyl-reduction pathway > fatty acyl CoA reductase
Identifier: 21.9.1.6.1
Parent bin: Cell wall organisation > cutin and suberin > cuticular lipid formation > acyl-reduction pathway
